# Terpenoid backbone biosynthesis - Delftia lacustris
KEGG pathway dla00900
Organism: Delftia lacustris (Prokaryotes > Bacteria > Betaproteobacteria > Delftia)
Derived from the reference map by orthology, which does not show that the pathway is active here.
Class: Metabolism > Metabolism of terpenoids and polyketides

Terpenoids, also known as isoprenoids, are a large class of natural products consisting of isoprene (C5) units. There are two biosynthetic pathways, the mevalonate pathway and the non-mevalonate pathway or the MEP/DOXP pathway, for the terpenoid building blocks: isopentenyl diphosphate (IPP) and dimethylallyl diphosphate (DMAPP). The action of prenyltransferases then generates higher-order building blocks: geranyl diphosphate (GPP), farsenyl diphosphate (FPP), and geranylgeranyl diphosphate (GGPP), which are the precursors of monoterpenoids (C10), sesquiterpenoids (C15), and diterpenoids (C20), respectively. Condensation of these building blocks gives rise to the precursors of sterols (C30) and carotenoids (C40). The MEP/DOXP pathway is absent in higher animals and fungi, but in green plants the MEP/DOXP and mevalonate pathways co-exist in separate cellular compartments. The MEP/DOXP pathway, operating in the plastids, is responsible for the formation of essential oil monoterpenes and linalyl acetate, some sesquiterpenes, diterpenes, and carotenoids and phytol. The mevalonate pathway, operating in the cytosol, gives rise to triterpenes, sterols, and most sesquiterpenes.

[C5 isoprenoid biosynthesis, non-mevalonate pathway (module M00096, partly present)]
1. D-Glyceraldehyde 3-phosphate + Pyruvate <=> 1-Deoxy-D-xylulose 5-phosphate. Pyruvate + D-Glyceraldehyde 3-phosphate <=> 1-Deoxy-D-xylulose 5-phosphate + CO2 (R05636, EC 2.2.1.7). Catalysed by 1-deoxy-D-xylulose-5-phosphate synthase: dxs (I6G47_12990).
2. 1-Deoxy-D-xylulose 5-phosphate => 2-C-Methyl-D-erythritol 4-phosphate. 2-C-Methyl-D-erythritol 4-phosphate + NADP+ <=> 1-Deoxy-D-xylulose 5-phosphate + NADPH + H+ (R05688, EC 1.1.1.267). Catalysed by 1-deoxy-D-xylulose-5-phosphate reductoisomerase: I6G47_31365.
3. 2-C-Methyl-D-erythritol 4-phosphate => 4-(Cytidine 5'-diphospho)-2-C-methyl-D-erythritol. 2-C-Methyl-D-erythritol 4-phosphate + CTP <=> 4-(Cytidine 5'-diphospho)-2-C-methyl-D-erythritol + Diphosphate (R05633, EC 2.7.7.60). Catalysed by 2-C-methyl-D-erythritol 4-phosphate cytidylyltransferase: I6G47_09930.
4. 4-(Cytidine 5'-diphospho)-2-C-methyl-D-erythritol => 2-Phospho-4-(cytidine 5'-diphospho)-2-C-methyl-D-erythritol. 4-(Cytidine 5'-diphospho)-2-C-methyl-D-erythritol + ATP <=> 2-Phospho-4-(cytidine 5'-diphospho)-2-C-methyl-D-erythritol + ADP (R05634, EC 2.7.1.148). Catalysed by 4-diphosphocytidyl-2-C-methyl-D-erythritol kinase: ispE (I6G47_28575).
5. 2-Phospho-4-(cytidine 5'-diphospho)-2-C-methyl-D-erythritol => 2-C-Methyl-D-erythritol 2,4-cyclodiphosphate. 2-Phospho-4-(cytidine 5'-diphospho)-2-C-methyl-D-erythritol <=> 2-C-Methyl-D-erythritol 2,4-cyclodiphosphate + CMP (R05637, EC 4.6.1.12). Catalysed by 2-C-methyl-D-erythritol 2,4-cyclodiphosphate synthase: I6G47_09925.
6. 2-C-Methyl-D-erythritol 2,4-cyclodiphosphate => 1-Hydroxy-2-methyl-2-butenyl 4-diphosphate. 2-C-Methyl-D-erythritol 2,4-cyclodiphosphate + 2 Reduced ferredoxin <=> 1-Hydroxy-2-methyl-2-butenyl 4-diphosphate + H2O + 2 Oxidized ferredoxin (R08689, EC 1.17.7.1). Catalysed by (E)-4-hydroxy-3-methylbut-2-enyl-diphosphate synthase: ispG (I6G47_30940). Alternatively: 1-Hydroxy-2-methyl-2-butenyl 4-diphosphate + H2O + Oxidized flavodoxin <=> 2-C-Methyl-D-erythritol 2,4-cyclodiphosphate + Reduced flavodoxin (R10859, EC 1.17.7.3). Catalysed by (E)-4-hydroxy-3-methylbut-2-enyl-diphosphate synthase: ispG.
7. 1-Hydroxy-2-methyl-2-butenyl 4-diphosphate => Isopentenyl diphosphate. 1-Hydroxy-2-methyl-2-butenyl 4-diphosphate + 2 Reduced ferredoxin + 2 H+ <=> Isopentenyl diphosphate + 2 Oxidized ferredoxin + H2O (R05884, EC 1.17.7.4). Catalysed by 4-hydroxy-3-methylbut-2-en-1-yl diphosphate reductase: ispH (I6G47_14760).
8. Isopentenyl diphosphate <=> Dimethylallyl diphosphate. Reaction R01123. No gene is listed for this step.

[C10-C20 isoprenoid biosynthesis, bacteria (module M00364, partly present)]
1. Dimethylallyl diphosphate + Isopentenyl diphosphate => Geranyl diphosphate. Dimethylallyl diphosphate + Isopentenyl diphosphate <=> Diphosphate + Geranyl diphosphate (R01658, EC 2.5.1.1). Catalysed by farnesyl diphosphate synthase: I6G47_12995.
2. Geranyl diphosphate + Isopentenyl diphosphate => trans,trans-Farnesyl diphosphate. Geranyl diphosphate + Isopentenyl diphosphate <=> Diphosphate + trans,trans-Farnesyl diphosphate (R02003, EC 2.5.1.10). Catalysed by farnesyl diphosphate synthase: I6G47_12995.
3. trans,trans-Farnesyl diphosphate + Isopentenyl diphosphate => Geranylgeranyl diphosphate. Reaction R02061. No gene is listed for this step.

[Further reactions]
  Acetyl-CoA <=> Acetoacetyl-CoA. 2 Acetyl-CoA <=> CoA + Acetoacetyl-CoA (R00238, EC 2.3.1.16, 2.3.1.9). Catalysed by acetyl-CoA C-acetyltransferase: I6G47_01435, I6G47_06075, I6G47_10175, I6G47_21835, I6G47_22680, I6G47_25660, I6G47_07055, I6G47_17580.
  1-Hydroxy-2-methyl-2-butenyl 4-diphosphate => Dimethylallyl diphosphate. Dimethylallyl diphosphate + 2 Oxidized ferredoxin + H2O <=> 1-Hydroxy-2-methyl-2-butenyl 4-diphosphate + 2 Reduced ferredoxin + 2 H+ (R08210, EC 1.17.7.4). Catalysed by 4-hydroxy-3-methylbut-2-en-1-yl diphosphate reductase: ispH.
  trans,trans-Farnesyl diphosphate => di-trans,poly-cis-Undecaprenyl diphosphate. trans,trans-Farnesyl diphosphate + 8 Isopentenyl diphosphate <=> di-trans,poly-cis-Undecaprenyl diphosphate + 8 Diphosphate (R06447, EC 2.5.1.31). Catalysed by undecaprenyl diphosphate synthase: uppS (I6G47_31355).
  trans,trans-Farnesyl diphosphate => all-trans-Octaprenyl diphosphate. trans,trans-Farnesyl diphosphate + 5 Isopentenyl diphosphate <=> all-trans-Octaprenyl diphosphate + 5 Diphosphate (R09248, EC 2.5.1.90). Catalysed by octaprenyl-diphosphate synthase: I6G47_28300.
  S-Farnesyl protein => Protein C-terminal S-farnesyl-L-cysteine. S-Farnesyl protein + H2O <=> Protein C-terminal S-farnesyl-L-cysteine + Peptide (R09845, EC 3.4.24.84). Catalysed by STE24 endopeptidase: I6G47_29205.

[Compounds on the reference map, across all species]
Pyruvate; Acetyl-CoA; D-Glyceraldehyde 3-phosphate; Isopentenyl diphosphate; Dimethylallyl diphosphate; Acetoacetyl-CoA; Geranyl diphosphate; Geranylgeranyl diphosphate; (S)-3-Hydroxy-3-methylglutaryl-CoA; (R)-Mevalonate; trans,trans-Farnesyl diphosphate; (R)-5-Phosphomevalonate; (2E,6E)-Farnesol; (R)-5-Diphosphomevalonate; all-trans-Hexaprenyl diphosphate; cis-1,4-Polyisoprene; 2-trans,6-trans-Farnesal; all-trans-Nonaprenyl diphosphate; all-trans-Octaprenyl diphosphate; all-trans-Heptaprenyl diphosphate; Protein C-terminal S-farnesyl-L-cysteine; di-trans,poly-cis-Undecaprenyl diphosphate; Protein C-terminal S-farnesyl-L-cysteine methyl ester; Phytyl diphosphate; ditrans,polycis-Polyprenyl diphosphate; Polyprenol; 2-C-Methyl-D-erythritol 4-phosphate; 4-(Cytidine 5'-diphospho)-2-C-methyl-D-erythritol; 2-Phospho-4-(cytidine 5'-diphospho)-2-C-methyl-D-erythritol; 1-Deoxy-D-xylulose 5-phosphate; 2-C-Methyl-D-erythritol 2,4-cyclodiphosphate; 1-Hydroxy-2-methyl-2-butenyl 4-diphosphate; Isoprene; 2-cis,6-trans-Farnesyl diphosphate; all-trans-Decaprenyl diphosphate; trans,octacis-Decaprenyl diphosphate; Farnesylcysteine; 2-cis,6-cis-Farnesyl diphosphate; tritrans,heptacis-Undecaprenyl diphosphate; trans,polycis-Polyprenyl diphosphate; S-Farnesyl protein; trans,trans-Farnesyl phosphate; Isopentenyl phosphate; (R)-Mevalonate 3-phosphate; (R)-Mevalonate 3,5-bisphosphate; trans-Anhydromevalonate 5-phosphate

[Related pathways]
  Glycolysis / Gluconeogenesis; Steroid biosynthesis; Ubiquinone and other terpenoid-quinone biosynthesis; Cysteine and methionine metabolism; Carotenoid biosynthesis
